Organism: Macaca mulatta

Ligands in cell-cell communication lists:
- FGF18: listed by ConnectomeDB2025; inferred from the human pair; PMID 20023171
- SELE: listed by ConnectomeDB2025; inferred from the human pair; PMID 11404363

Receptor: GLG1